Glutamate metabolism in Anaerotruncus colihominis ERR2221105
Subsystem of AGORA2 Anaerotruncus colihominis ERR2221105, a genome-scale metabolic model of Anaerotruncus colihominis ERR2221105, version 2.01. It holds 5 reactions and 11 genes.

1. glutamate racemase, EC 5.1.1.3
   D-Glutamate <-> L-glutamate  (cytosol)
   Genes: ERR2221105.contigs.RAST.CDS.3427

2. Glutamine Synthetase, EC 6.3.1.2
   ATP + L-glutamate + Ammonium -> ADP + L-glutamine + H+ + phosphate  (cytosol)
   Genes: (ERR2221105.contigs.RAST.CDS.3078 or ERR2221105.contigs.RAST.CDS.1582) or ERR2221105.contigs.RAST.CDS.1576

3. glutaminase, EC 1.4.1.13, 1.4.7.1, 3.5.1.2, 3.5.1.38, 4.3.3.6, 6.3.4.2, 6.3.5.2, 6.3.5.4, 6.3.5.5
   L-glutamine + H2O -> L-glutamate + Ammonium  (cytosol)
   Genes: ERR2221105.contigs.RAST.CDS.3876

4. glutamate dehydrogenase (NADP), EC 1.4.1.4
   L-glutamate + H2O + NADP+ <-> 2-Oxoglutarate + H+ + NADPH + Ammonium  (cytosol)
   Genes: ERR2221105.contigs.RAST.CDS.1405

5. L-Glutamate:NADP+ oxidoreductase (transaminating), EC 1.4.1.13
   2 L-glutamate + NADP+ <-> 2-Oxoglutarate + L-glutamine + H+ + NADPH  (cytosol)
   Genes: (ERR2221105.contigs.RAST.CDS.1187 or ERR2221105.contigs.RAST.CDS.523 or ERR2221105.contigs.RAST.CDS.273) and (ERR2221105.contigs.RAST.CDS.1578 or ERR2221105.contigs.RAST.CDS.3578)

Genes: ERR2221105.contigs.RAST.CDS.3078, ERR2221105.contigs.RAST.CDS.1582, ERR2221105.contigs.RAST.CDS.1576, ERR2221105.contigs.RAST.CDS.1405, ERR2221105.contigs.RAST.CDS.3876, ERR2221105.contigs.RAST.CDS.1187, ERR2221105.contigs.RAST.CDS.523, ERR2221105.contigs.RAST.CDS.273, ERR2221105.contigs.RAST.CDS.1578, ERR2221105.contigs.RAST.CDS.3578, ERR2221105.contigs.RAST.CDS.3427